DUMP biosynthesis in Hymenobacter crusticola

Class: Pyrimidine metabolism. Proteins placed by automatic annotation (unreviewed entries).

Sub-pathway: dUMP from dCTP (dUTP route)
Step 2 of 2: dUTP diphosphatase (EC 3.6.1.23). Genes: dut (BXP70_25170, A0A2C9ZV25)
  dUTP + H2O = dUMP + diphosphate + H(+) [RHEA:10248]
